Polypeptide chain elongation in Microvirga lotononidis

Class: Protein biosynthesis. Proteins placed by automatic annotation (unreviewed entries).

Other members. Genes: efp (MicloDRAFT_00020370, I4Z014)
